Cell cycle > mitosis and meiosis > chromosome segregation > kinetochore proteins > NDC80 outer kinetochore complex > MUN/SPC24 component
Arabidopsis thaliana, MapMan bin assignment (Mercator4 X4, Ensembl Plants 39)

Identifier: 13.3.3.2.2.4
Parent bin: Cell cycle > mitosis and meiosis > chromosome segregation > kinetochore proteins > NDC80 outer kinetochore complex

Genes assigned to this bin (2):
- AT3G08880 (plectin-like protein)
- AT5G01570 (plectin-like protein)
